Naphthalene degradation in Acinetobacter variabilis
Subsystem of 70346.7 (emmamglass/ProbioticsAndWomensHealth), a genome-scale metabolic model of Acinetobacter variabilis. It holds 9 reactions and 8 genes.
The model file names no subsystems; reactions are grouped by the subsystem or pathway that their identifiers have in BiGG, VMH, KEGG or MetaCyc, so a group may be only a fragment of its pathway.
The model names genes by KEGG entries, such as hya:HY04AAS1_1631. These are probably homologs, not this organism's own genes.

1. Alcohol:Nad+ Oxidoreductase (rxn31891_c), EC 1.1.1.1
   (2-Naphthyl)methanol + NAD ⇌ 2-Naphthaldehyde + NADH + H+  (cytosol)
   Genes: hya:HY04AAS1_1631 or alw:FOB21_02100 or ajo:RZ95_04040 or ajo:RZ95_07805 or scl:sce0475 or std:SPPN_10495

2. 1-Hydroxymethylnaphthalene:Nad+ Oxidoreductase (rxn04726_c), EC 1.1.1.1
   1-Naphthalenemethanol + NAD ⇌ 1-Naphthaldehyde + NADH + H+  (cytosol)
   Genes: hya:HY04AAS1_1631 or alw:FOB21_02100 or ajo:RZ95_04040 or ajo:RZ95_07805 or scl:sce0475 or std:SPPN_10495

3. 2-hydroxy-2H-chromene-2-carboxylate-(3E)-4-(2-hydroxyphenyl)-2-oxobut-3-enoate isomerase (rxn32002_c), EC 5.3.99.-, 5.99.1.4
   trans-O-Hydroxybenzylidenepyruvate → 2-Hydroxychromene-2-carboxylate  (cytosol)
   Genes: atn:FM020_04060

4. naphthalene,NADH:oxygen oxidoreductase (1,2-hydroxylating) (rxn04746_c), EC 1.14.12.12
   2-Methylnaphthalene + NADH + O2 + H+ → cis-1,2-Dihydroxy-1,2-dihydro-7-methylnaphthalene + NAD  (cytosol)
   Genes: ebt:EBL_c34260

5. naphthalene,NADH:oxygen oxidoreductase (1,2-hydroxylating) (rxn04718_c), EC 1.14.12.12
   1-Methylnaphthalene + NADH + O2 + H+ → cis-1,2-Dihydroxy-1,2-dihydro-8-methylnaphthalene + NAD  (cytosol)
   Genes: ebt:EBL_c34260

6. naphthalene,NADH:oxygen oxidoreductase (1,2-hydroxylating) (rxn04739_c), EC 1.14.12.12
   NADH + O2 + H+ + (2-Naphthyl)methanol → cis-1,2-Dihydroxy-1,2-dihydro-7-hydroxymethylnaphthalene + NAD  (cytosol)
   Genes: ebt:EBL_c34260

7. Salicylate,Nadph:Oxygen Oxidoreductase (5-Hydroxylating) (rxn07524_c), EC 1.14.13.-
   NADPH + O2 + H+ + SALC → Gentisate + H2O + NADP  (cytosol)
   Genes: ebt:EBL_c34260

8. rxn07523 (rxn07523_c), EC 1.14.13.-, 1.14.13.172
   NADH + O2 + H+ + SALC → H2O + NAD + Gentisate  (cytosol)
   Genes: ebt:EBL_c34260

9. naphthalene,NADH:oxygen oxidoreductase (1,2-hydroxylating) (rxn02125_c), EC 1.14.12.12
   Naphthalene + NADH + O2 + H+ → cis-1,2-Dihydronaphthalene-1,2-diol + NAD  (cytosol)
   Genes: ebt:EBL_c34260